# Histidine metabolism - Ancylobacter novellus
KEGG pathway sno00340
Organism: Ancylobacter novellus (Prokaryotes > Bacteria > Alphaproteobacteria > Ancylobacter)
The steps and any description are KEGG's general ones. This genome's genes are matched to them by orthology.
Class: Metabolism > Amino acid metabolism

## Histidine biosynthesis, PRPP => histidine (module M00026, complete in this genome)
1) 5-Phospho-alpha-D-ribose 1-diphosphate <=> 1-(5-Phospho-D-ribosyl)-ATP. 1-(5-Phospho-D-ribosyl)-ATP + Diphosphate <=> ATP + 5-Phospho-alpha-D-ribose 1-diphosphate (R01071, EC 2.4.2.17). Catalysed by ATP phosphoribosyltransferase: Snov_4459; ATP phosphoribosyltransferase regulatory subunit: Snov_4458.
2) 1-(5-Phospho-D-ribosyl)-ATP => Phosphoribosyl-AMP. 1-(5-Phospho-D-ribosyl)-ATP + H2O <=> Phosphoribosyl-AMP + Diphosphate (R04035, EC 3.6.1.31). Catalysed by phosphoribosyl-ATP pyrophosphohydrolase: Snov_3289, Snov_3831.
3) Phosphoribosyl-AMP => 5-(5-Phospho-D-ribosylaminoformimino)-1-(5-phosphoribosyl)-imidazole-4-carboxamide. Phosphoribosyl-AMP + H2O <=> 5-(5-Phospho-D-ribosylaminoformimino)-1-(5-phosphoribosyl)-imidazole-4-carboxamide (R04037, EC 3.5.4.19). Catalysed by phosphoribosyl-AMP cyclohydrolase: Snov_2019.
4) 5-(5-Phospho-D-ribosylaminoformimino)-1-(5-phosphoribosyl)-imidazole-4-carboxamide <=> N-(5'-Phospho-D-1'-ribulosylformimino)-5-amino-1-(5''-phospho-D-ribosyl)-4-imidazolecarboxamide (R04640, EC 5.3.1.16). Catalysed by phosphoribosylformimino-5-aminoimidazole carboxamide ribotide isomerase: Snov_0747, Snov_3829.
5) N-(5'-Phospho-D-1'-ribulosylformimino)-5-amino-1-(5''-phospho-D-ribosyl)-4-imidazolecarboxamide => D-erythro-1-(Imidazol-4-yl)glycerol 3-phosphate. N-(5'-Phospho-D-1'-ribulosylformimino)-5-amino-1-(5''-phospho-D-ribosyl)-4-imidazolecarboxamide + L-Glutamine <=> D-erythro-1-(Imidazol-4-yl)glycerol 3-phosphate + 1-(5'-Phosphoribosyl)-5-amino-4-imidazolecarboxamide + L-Glutamate (R04558, EC 4.3.2.10). Catalysed by imidazole glycerol-phosphate synthase subunit HisF: Snov_3830; imidazole glycerol-phosphate synthase subunit HisH: Snov_3828.
6) D-erythro-1-(Imidazol-4-yl)glycerol 3-phosphate => 3-(Imidazol-4-yl)-2-oxopropyl phosphate. D-erythro-1-(Imidazol-4-yl)glycerol 3-phosphate <=> 3-(Imidazol-4-yl)-2-oxopropyl phosphate + H2O (R03457, EC 4.2.1.19). Catalysed by imidazoleglycerol-phosphate dehydratase: Snov_3826.
7) 3-(Imidazol-4-yl)-2-oxopropyl phosphate <=> L-Histidinol phosphate. L-Histidinol phosphate + 2-Oxoglutarate <=> 3-(Imidazol-4-yl)-2-oxopropyl phosphate + L-Glutamate (R03243, EC 2.6.1.9). Catalysed by histidinol-phosphate aminotransferase: Snov_3471.
8) L-Histidinol phosphate => L-Histidinol. L-Histidinol phosphate + H2O <=> L-Histidinol + Orthophosphate (R03013, EC 3.1.3.15). Catalysed by histidinol-phosphatase: Snov_2708.
9) L-Histidinol => L-Histidinal. L-Histidinol + NAD+ <=> L-Histidinal + NADH + H+ (R03012, EC 1.1.1.23). Catalysed by histidinol dehydrogenase: Snov_0129.
10) L-Histidinal => L-Histidine. L-Histidinal + H2O + NAD+ <=> L-Histidine + NADH + H+ (R01163, EC 1.1.1.23). Catalysed by histidinol dehydrogenase: Snov_0129.

## Histidine degradation, histidine => N-formiminoglutamate => glutamate (module M00045, complete in this genome)
1) L-Histidine => Urocanate. L-Histidine <=> Urocanate + Ammonia (R01168, EC 4.3.1.3). Catalysed by histidine ammonia-lyase: Snov_3564.
2) Urocanate => 4-Imidazolone-5-propanoate. 4-Imidazolone-5-propanoate <=> Urocanate + H2O (R02914, EC 4.2.1.49). Catalysed by urocanate hydratase: Snov_3566.
3) 4-Imidazolone-5-propanoate => N-Formimino-L-glutamate. 4-Imidazolone-5-propanoate + H2O <=> N-Formimino-L-glutamate (R02288, EC 3.5.2.7). Catalysed by imidazolonepropionase: Snov_3563.
4) N-Formimino-L-glutamate => N-Formyl-L-glutamate. N-Formimino-L-glutamate + H2O <=> N-Formyl-L-glutamate + Ammonia (R02286, EC 3.5.3.13). Catalysed by formimidoylglutamate deiminase: Snov_3562.
5) N-Formyl-L-glutamate => L-Glutamate. N-Formyl-L-glutamate + H2O <=> Formate + L-Glutamate (R00525, EC 3.5.1.68). Catalysed by N-formylglutamate deformylase: Snov_3565.

## Further reactions
L-Glutamate + L-Cysteine => gamma-L-Glutamyl-L-cysteine. ATP + L-Glutamate + L-Cysteine <=> ADP + Orthophosphate + gamma-L-Glutamyl-L-cysteine (R00894, EC 6.3.2.2). Catalysed by glutamate---cysteine ligase: Snov_0341.
Imidazole-4-acetaldehyde => Imidazole-4-acetate. Imidazole-4-acetaldehyde + NAD+ + H2O <=> Imidazole-4-acetate + NADH + H+ (R04065, EC 1.2.1.3). Catalysed by aldehyde dehydrogenase (NAD+): Snov_2051, Snov_4280.
N-Methylhistamine => Methylimidazole acetaldehyde. N-Methylhistamine + H2O + Oxygen <=> Methylimidazole acetaldehyde + Ammonia + Hydrogen peroxide (R04674, EC 1.4.3.4). Catalysed by monoamine oxidase: Snov_3093.

## Modules complete in this genome
Histidine biosynthesis, PRPP => histidine (M00026)
Histidine degradation, histidine => N-formiminoglutamate => glutamate (M00045)
